# Fructose and mannose metabolism - Staphylococcus equorum
KEGG pathway seqo00051
Organism: Staphylococcus equorum (Prokaryotes > Bacteria > Bacilli > Staphylococcus)
Derived from the reference map by orthology, which does not show that the pathway is active here.
Only part of this genome's gene assignments is listed here.
Class: Metabolism > Carbohydrate metabolism

[Reactions]
* D-Fructose 6-phosphate <=> D-Mannose 6-phosphate. D-Mannose 6-phosphate <=> D-Fructose 6-phosphate (R00772, EC 5.3.1.8). Catalysed by mannose-6-phosphate isomerase: SE1039_18360, SE1039_22960.
* D-Fructose => D-Fructose 6-phosphate. ATP + D-Fructose <=> ADP + D-Fructose 6-phosphate (R00760, EC 2.7.1.4). Catalysed by fructokinase: SE1039_17360.
* D-Fructose 6-phosphate => D-Fructose 1,6-bisphosphate. ATP + D-Fructose 6-phosphate <=> ADP + D-Fructose 1,6-bisphosphate (R00756, EC 2.7.1.11). Catalysed by 6-phosphofructokinase 1: SE1039_15180.
* D-Fructose 1,6-bisphosphate => D-Fructose 6-phosphate. D-Fructose 1,6-bisphosphate + H2O <=> D-Fructose 6-phosphate + Orthophosphate (R00762, EC 3.1.3.11). Catalysed by fructose-1,6-bisphosphatase III: SE1039_21690.
* D-Fructose 1,6-bisphosphate <=> D-Glyceraldehyde 3-phosphate. D-Fructose 1,6-bisphosphate <=> Glycerone phosphate + D-Glyceraldehyde 3-phosphate (R01068, EC 4.1.2.13). Catalysed by fructose-bisphosphate aldolase, class I: SE1039_23610; fructose-bisphosphate aldolase, class II: SE1039_18150.
* D-Glyceraldehyde 3-phosphate <=> Glycerone phosphate (R01015, EC 5.3.1.1). Catalysed by triosephosphate isomerase (TIM): SE1039_06040.
* D-Fructose 1-phosphate <=> Glycerone phosphate + D-Glyceraldehyde (R02568, EC 4.1.2.13). Catalysed by fructose-bisphosphate aldolase, class I: SE1039_23610; fructose-bisphosphate aldolase, class II: SE1039_18150.
* D-Fructose 1-phosphate => D-Fructose 1,6-bisphosphate. ATP + D-Fructose 1-phosphate <=> ADP + D-Fructose 1,6-bisphosphate (R13203, EC 2.7.1.56). Catalysed by 1-phosphofructokinase: SE1039_05260.
* D-Fructose => D-Fructose 1-phosphate. Protein N(pi)-phospho-L-histidine + D-Fructose <=> Protein histidine + D-Fructose 1-phosphate (R03232, EC 2.7.1.202). Catalysed by fructose PTS system EIIBC or EIIC component: SE1039_05270.
* D-Mannose => D-Mannose 6-phosphate. Protein N(pi)-phospho-L-histidine + D-Mannose <=> Protein histidine + D-Mannose 6-phosphate (R02630, EC 2.7.1.191). Catalysed by mannose PTS system EIIBCA component: SE1039_22970.
* D-Sorbitol <=> D-Fructose. D-Sorbitol + NAD+ <=> D-Fructose + NADH + H+ (R00875, EC 1.1.1.14). Catalysed by L-iditol 2-dehydrogenase: SE1039_24850, SE1039_24870.
* alpha-D-Glucose <=> D-Fructose (R00878, EC 5.3.1.5). Catalysed by xylose isomerase: SE1039_24390.
* D-Allose 6-phosphate <=> D-Allulose 6-phosphate (R09030, EC 5.3.1.6). Catalysed by ribose 5-phosphate isomerase B: SE1039_20460.
* D-Mannitol 1-phosphate <=> D-Fructose 6-phosphate. D-Mannitol 1-phosphate + NAD+ <=> D-Fructose 6-phosphate + NADH + H+ (R00758, EC 1.1.1.17). Catalysed by mannitol-1-phosphate 5-dehydrogenase: SE1039_18520.
* Mannitol => D-Mannitol 1-phosphate. Protein N(pi)-phospho-L-histidine + Mannitol <=> Protein histidine + D-Mannitol 1-phosphate (R02704, EC 2.7.1.197). Catalysed by mannitol PTS system EIIA component: SE1039_18510; mannitol PTS system EIICBA or EIICB component: SE1039_18490.
